# Lysine biosynthesis - Thermoanaerobacter sp. X514
KEGG pathway tex00300
Organism: Thermoanaerobacter sp. X514 (Prokaryotes > Bacteria > Clostridia > Thermoanaerobacter)
The steps and any description are KEGG's general ones. This genome's genes are matched to them by orthology.
Class: Metabolism > Amino acid metabolism

Lysine biosynthesis, succinyl-DAP pathway, aspartate => lysine (module M00016, partly present):
Step 1: L-Aspartate => 4-Phospho-L-aspartate. ATP + L-Aspartate <=> ADP + 4-Phospho-L-aspartate (R00480, EC 2.7.2.4). Catalysed by aspartate kinase: Teth514_1634.
Step 2: 4-Phospho-L-aspartate => L-Aspartate 4-semialdehyde. L-Aspartate 4-semialdehyde + Orthophosphate + NADP+ <=> 4-Phospho-L-aspartate + NADPH + H+ (R02291, EC 1.2.1.11). Catalysed by aspartate-semialdehyde dehydrogenase: Teth514_2183.
Step 3: L-Aspartate 4-semialdehyde => (2S,4S)-4-Hydroxy-2,3,4,5-tetrahydrodipicolinate. L-Aspartate 4-semialdehyde + Pyruvate <=> (2S,4S)-4-Hydroxy-2,3,4,5-tetrahydrodipicolinate + H2O (R10147, EC 4.3.3.7). Catalysed by 4-hydroxy-tetrahydrodipicolinate synthase: Teth514_2184.
Step 4: (2S,4S)-4-Hydroxy-2,3,4,5-tetrahydrodipicolinate => 2,3,4,5-Tetrahydrodipicolinate. 2,3,4,5-Tetrahydrodipicolinate + NAD+ + H2O <=> (2S,4S)-4-Hydroxy-2,3,4,5-tetrahydrodipicolinate + NADH + H+ (R04198, EC 1.17.1.8). Catalysed by 4-hydroxy-tetrahydrodipicolinate reductase: Teth514_2185. Alternatively: 2,3,4,5-Tetrahydrodipicolinate + NADP+ + H2O <=> (2S,4S)-4-Hydroxy-2,3,4,5-tetrahydrodipicolinate + NADPH + H+ (R04199, EC 1.17.1.8). Catalysed by 4-hydroxy-tetrahydrodipicolinate reductase: Teth514_2185.
Step 5: 2,3,4,5-Tetrahydrodipicolinate => N-Succinyl-2-L-amino-6-oxoheptanedioate. Reaction R04365. No gene is listed for this step.
Step 6: N-Succinyl-2-L-amino-6-oxoheptanedioate <=> N-Succinyl-LL-2,6-diaminoheptanedioate. N-Succinyl-LL-2,6-diaminoheptanedioate + 2-Oxoglutarate <=> N-Succinyl-2-L-amino-6-oxoheptanedioate + L-Glutamate (R04475, EC 2.6.1.17). Catalysed by acetylornithine/N-succinyldiaminopimelate aminotransferase: Teth514_0660.
Step 7: N-Succinyl-LL-2,6-diaminoheptanedioate => LL-2,6-Diaminoheptanedioate. N-Succinyl-LL-2,6-diaminoheptanedioate + H2O <=> Succinate + LL-2,6-Diaminoheptanedioate (R02734, EC 3.5.1.18). Catalysed by succinyl-diaminopimelate desuccinylase: Teth514_2070.
Step 8: LL-2,6-Diaminoheptanedioate <=> meso-2,6-Diaminoheptanedioate (R02735, EC 5.1.1.7). Catalysed by diaminopimelate epimerase: Teth514_1764.
Step 9: meso-2,6-Diaminoheptanedioate => L-Lysine. meso-2,6-Diaminoheptanedioate <=> L-Lysine + CO2 (R00451, EC 4.1.1.20). Catalysed by diaminopimelate decarboxylase: Teth514_1042.

Further reactions:
* meso-2,6-Diaminoheptanedioate => UDP-N-acetylmuramoyl-L-alanyl-gamma-D-glutamyl-meso-2,6-diaminopimelate. ATP + UDP-N-acetylmuramoyl-L-alanyl-D-glutamate + meso-2,6-Diaminoheptanedioate <=> ADP + Orthophosphate + UDP-N-acetylmuramoyl-L-alanyl-gamma-D-glutamyl-meso-2,6-diaminopimelate (R02788, EC 6.3.2.13). Catalysed by UDP-N-acetylmuramoyl-L-alanyl-D-glutamate--2,6-diaminopimelate ligase: Teth514_2014.
* UDP-N-acetylmuramoyl-L-alanyl-gamma-D-glutamyl-meso-2,6-diaminopimelate => UDP-N-acetylmuramoyl-L-alanyl-D-glutamyl-6-carboxy-L-lysyl-D-alanyl-D-alanine. ATP + UDP-N-acetylmuramoyl-L-alanyl-gamma-D-glutamyl-meso-2,6-diaminopimelate + D-Alanyl-D-alanine <=> ADP + Orthophosphate + UDP-N-acetylmuramoyl-L-alanyl-D-glutamyl-6-carboxy-L-lysyl-D-alanyl-D-alanine (R04617, EC 6.3.2.10). Catalysed by UDP-N-acetylmuramoyl-tripeptide--D-alanyl-D-alanine ligase: Teth514_2013.
* L-Homoserine <=> L-Aspartate 4-semialdehyde. L-Homoserine + NAD+ <=> L-Aspartate 4-semialdehyde + NADH + H+ (R01773, EC 1.1.1.3). Catalysed by homoserine dehydrogenase: Teth514_2311, Teth514_0975.
* L-Homoserine <=> L-Aspartate 4-semialdehyde. L-Homoserine + NADP+ <=> L-Aspartate 4-semialdehyde + NADPH + H+ (R01775, EC 1.1.1.3). Catalysed by homoserine dehydrogenase: Teth514_2311, Teth514_0975.
